Urate degradation in Halococcus thailandensis JCM 13552

Class: Purine metabolism. Proteins placed by automatic annotation (unreviewed entries).

Sub-pathway: (S)-allantoin from urate
Step 1 of 3: factor independent urate hydroxylase (EC 1.7.3.3). Genes: C451_15075 (M0N261)
  urate + O2 + H2O = 5-hydroxyisourate + H2O2 [RHEA:21368]
Step 3 of 3: 2-oxo-4-hydroxy-4-carboxy-5-ureidoimidazoline decarboxylase (EC 4.1.1.97). Genes: C451_15070 (M0N0V4)
  5-hydroxy-2-oxo-4-ureido-2,5-dihydro-1H-imidazole-5-carboxylate + H(+) = (S)-allantoin + CO2 [RHEA:26301]
